A KEGG organism pathway
Organism: Mycoplasma tauri (Prokaryotes > Bacteria > Mycoplasmatota > Mycoplasma)
Genes are placed on KEGG's reference pathway by orthology. The organism may not use every step.
Only part of this genome's gene assignments is listed here.

[Reactions]
  Glycine => Ammonia. Glycine + Tetrahydrofolate + NAD+ <=> 5,10-Methylenetetrahydrofolate + Ammonia + CO2 + NADH + H+ (R01221, EC 1.4.1.27). Catalysed by dihydrolipoyl dehydrogenase: lpdA (JS510_02285).

This pathway is Glyoxylate and dicarboxylate metabolism - Mycoplasma tauri.
KEGG pathway mtau00630
Class: Metabolism > Carbohydrate metabolism
